MapMan bin: RNA biosynthesis > RNA polymerase II-dependent transcription > transcription initiation > TFIIe basal transcription factor heterodimer > subunit alpha
Species: Phyllostachys edulis
Database: MapMan bin assignment (PLAZA 5.0)
Identifier: 15.3.3.3.1
Parent bin: RNA biosynthesis > RNA polymerase II-dependent transcription > transcription initiation > TFIIe basal transcription factor heterodimer

Genes assigned to this bin (2):
- PH02Gene32657
- PH02Gene38629
